# Cell cycle organisation > organelle division

Organism: Acer truncatum
Source: MapMan bin assignment (PLAZA 5.0)

Cell cycle organisation > organelle division > plastid division (28):
- Atru.chr1.1698
- Atru.chr1.279
- Atru.chr1.360
- Atru.chr1.362
- Atru.chr1.942
- Atru.chr10.1253
- Atru.chr10.322
- Atru.chr10.339
- Atru.chr11.1028
- Atru.chr11.1247
- Atru.chr11.1702
- Atru.chr13.1404
- Atru.chr13.353
- Atru.chr13.78
- Atru.chr2.2164
- Atru.chr2.2165
- Atru.chr2.3541
- Atru.chr2.3561
- Atru.chr4.1064
- Atru.chr5.1434
- Atru.chr5.2919
- Atru.chr5.3146
- Atru.chr5.619
- Atru.chr6.903
- Atru.chr8.1549
- Atru.chr8.2358
- Atru.chr9.2175
- Atru.chr9.916

Cell cycle organisation > organelle division > mitochondrion and peroxisome division (13):
- Atru.chr1.2828
- Atru.chr6.2094
- Atru.chr13.532
- Atru.chr5.409
- Atru.chr1.1288
- Atru.chr7.2573
- Atru.chr6.1299
- Atru.chr3.3176
- Atru.chr8.1443
- Atru.chr13.531
- Atru.chr1.731
- Atru.chr2.1709
- Atru.chr4.2164

Identifier: 13.6
Parent bin: Cell cycle organisation
Child terms with annotated genes: Cell cycle organisation > organelle division > plastid division (28); Cell cycle organisation > organelle division > mitochondrion and peroxisome division (13)
